Organism: Saccharum spontaneum
Source: MapMan bin assignment (PLAZA 5.0)

Genes assigned to this bin (3):
- Sspon.01G0030500-1P
- Sspon.01G0030500-1A
- Sspon.01G0030500-2D

MapMan bin: Secondary metabolism > terpenoids > cycloartenol biosynthesis > squalene synthase
Identifier: 9.1.5.1
Parent bin: Secondary metabolism > terpenoids > cycloartenol biosynthesis
